violaxanthin, antheraxanthin and zeaxanthin interconversion

Organism: Chlamydomonas reinhardtii
Source: ChlamyCyc 9.0 (computationally predicted pathway/genome database)

Steps:
1. H+ + antheraxanthin + L-ascorbate => zeaxanthin + L-dehydro-ascorbate + H2O (EC 1.10.99.3; RXN-7985)
   enzyme: violaxanthin de-epoxidase, encoded by Cre09.g388060; evidence: computational
   follows step 2
2. zeaxanthin + 2 reduced ferredoxin [iron-sulfur] cluster + 2 H+ + oxygen => antheraxanthin + 2 oxidized ferredoxin [iron-sulfur] cluster + H2O (EC 1.14.13.90; RXN-7978)
   enzyme: zeaxanthin epoxidase, encoded by Cre14.g613501, Cre17.g724650, Cre02.g082550; evidence: computational
   enzyme: zeaxanthin epoxidase, encoded by Cre02.g082550; evidence: computational, experimental, PMID 12671093, 12237386
3. H+ + violaxanthin + L-ascorbate => antheraxanthin + L-dehydro-ascorbate + H2O (EC 1.10.99.3; RXN-7984)
   enzyme: violaxanthin de-epoxidase, encoded by Cre09.g388060; evidence: computational
   follows step 4
4. antheraxanthin + 2 reduced ferredoxin [iron-sulfur] cluster + 2 H+ + oxygen => violaxanthin + 2 oxidized ferredoxin [iron-sulfur] cluster + H2O (EC 1.14.13.90; RXN-7979)
   enzyme: antheraxanthin epoxidase, encoded by Cre17.g724650, Cre14.g613501, Cre02.g082550; evidence: computational
   follows step 2

Genes (4): Cre09.g388060, Cre14.g613501, Cre17.g724650, Cre02.g082550

Identifier: PWY-5945
Synonyms: xanthophyll cycle; VAZ cycle; violaxanthin, antheraxanthin and zeaxanthin cycle
Pathway class: C40 Carotenoid Biosynthesis; Interconversions
Evidence: computational, experimental
References: PMID 12237386

Summary:
Supporting evidence for this pathway in Chlamydomonas reinhardtii: This pathway is on the list of Common Viridiplantae Pathways (CVP) generated for the COMET project, which includes pathways that are thought to be present in all or most Viridiplantae species including algae. All UPP pathways are automatically imported into databases regardless of Pathologic predictions.

Summary from MetaCyc:

Summary from MetaCyc:

General Background

Carotenoids are isoprenoid pigments in the yellow to red color range. They have conjugated double bond chains of varying length with varying substituents, which determines their light absorption spectrum. They are produced by photosynthetic organisms and some non-photosynthetic fungi and bacteria. Animals, including humans, cannot synthesize carotenoids, although they are an essential source of retinoids and vitamin A.

Carotenoids have diverse functions that include participation in photosynthetic light-harvesting complexes, serving as antioxidants, virulence factors, and modulation of membrane function. In photosynthetic organisms carotenoids provide protection against photooxidative stress through energy-dissipation of excess light absorbed by the antenna pigments as well as light-harvest.

Plants and algae are exposed to rapidly changing light conditions and light intensities. Illumination with high light intensities has the potential to overexcite the photosynthetic pigments and the electron transport chain and induce the production of toxic reactive oxygen species. Many photoprotection mechanisms exist to prevent this problem. One of the most important protection mechanisms is the dissipation of excessive excitation energy as heat in the light-harvesting complexes of the photosystems. This process requires a structural change of the photosynthetic antenna complexes that are normally optimized for efficient light-harvesting. Enhanced heat dissipation in the antenna systems is achieved by a strong quenching of the chlorophyll a fluorescence, and has been termed non-photochemical quenching, or NPQ [PMID 24854581].

About This Pathway

One of the important factors for the induction of NPQ in higher plants is the operation of the violaxanthin, antheraxanthin, zeaxanthin (VAZ) cycle. In the forward reaction of the cycle, which takes place under illumination with high light intensities, the di-epoxy xanthophyll violaxanthin is de-epoxidized to the epoxy-free xanthophyll zeaxanthin via antheraxanthin, which contains one epoxy group. In the reverse reaction, which occurs in low light condition, zeaxanthin is re-epoxidized to violaxanthin.

The forward reaction is carried out by EC 1.14.15.21. The enzyme has a low pH optimum of 5.2 and requires the reduced form of ascorbate as cosubstrate. Prior to activation the enzyme is localized in the thylakoid lumen in an inactive form. After the drop of the lumenal pH to a value of around 5, due to the light-driven electron transport and the build-up of the transmembrane proton gradient, the enzyme forms an active dimer, and binds to the thylakoid membrane.

The reverse reaction is catalyzed by EC 1.23.5.1. The enzyme is located at the stromal side of the thylakoid membrane and has a broad pH optimum. It is usually active at neutral or slightly basic pH values that are typical for the chloroplast stroma. It is active both during darkness and illumination, but since its rate slower by a factor of 10 than the respective de-epoxidation rate, its activity during periods of high light illumination does not inhibit the fast accumulation of zeaxanthin.
